EMBL GEMs Desulfosarcina cetonica JCM 12296: Folate Metabolism
Organism: Desulfosarcina cetonica JCM 12296
10 reactions and 9 genes.
The model file names no subsystems; reactions are grouped by the subsystem or pathway that their identifiers have in BiGG, VMH, KEGG or MetaCyc, so a group may be only a fragment of its pathway.

1. Alkaline phosphatase  Dihydroneopterin, EC 3.1.3.1
   2-Amino-4-hydroxy-6-(erythro-1,2,3-trihydroxypropyl)dihydropteridine triphosphate + 3 H2O → Dihydroneopterin + 2 H+ + 3 Phosphate  (cytosol)
   Genes: WP_054694985.1 or WP_054694988.1

2. Formimidoyltransferase cyclodeaminase reversible, EC 4.3.1.4
   2 H+ + 5forthf c → 5,10-Methenyltetrahydrofolate + Ammonium  (cytosol)

3. Methenyltetrahydrofolate cyclohydrolase, EC 3.5.4.9
   H2O + 5,10-Methenyltetrahydrofolate ⇌ 10-Formyltetrahydrofolate + H+  (cytosol)
   Genes: WP_054696151.1

4. Methylenetetrahydrofolate dehydrogenase (NADP), EC 1.5.1.5
   5,10-Methylenetetrahydrofolate + NADP+ ⇌ 5,10-Methenyltetrahydrofolate + NADPH  (cytosol)
   Genes: WP_054696151.1

5. Glycolaldehyde dehydrogenase, EC 1.2.1.21
   Glycolaldehyde + H2O + NAD+ → Glycolate + 2 H+ + NADH  (cytosol)

6. Formimidoyltransferase cyclodeaminase, EC 4.3.1.4
   L-Glutamate + 5forthf c ⇌ H+ + 5,6,7,8-Tetrahydrofolate + N-Formimidoyl-L-glutamate  (cytosol)
   Genes: WP_054690033.1

7. Glycine Cleavage System, EC 2.1.2.10
   Glycine + NAD+ + 5,6,7,8-Tetrahydrofolate → CO2 + 5,10-Methylenetetrahydrofolate + NADH + Ammonium  (cytosol)
   Genes: WP_054692914.1

8. 5 10 methylenetetrahydrofolatereductase  NADPH, EC 1.5.1.20
   2 H+ + 5,10-Methylenetetrahydrofolate + NADPH → 5-Methyltetrahydrofolate + NADP+  (cytosol)
   Genes: WP_054688738.1 or WP_054692416.1 or WP_054693473.1

9. 2-amino-4-hydroxy-6-hydroxymethyldihydropteridine diphosphokinase
   ATP + 2 Amino 4 hydroxy 6 hydroxymethyl 7 8 dihydropteridine → AMP + H+ + 2 Amino 4 hydroxy 6 hydroxymethyl 7 8 dihydropteridine diphosphate  (cytosol)

10. Dihydropteroate synthase, EC 2.5.1.15
   4-Aminobenzoate + 2 Amino 4 hydroxy 6 hydroxymethyl 7 8 dihydropteridine diphosphate → Dihydropteroate + Diphosphate  (cytosol)
   Genes: WP_054693135.1